Gene set: KEGG_CCR4-NOT_TRANSCRIPTION_COMPLEX_SUBUNIT_7/8
Species: Populus trichocarpa
Database: PlantGSEA
Description: CCR4-NOT transcription complex subunit 7/8

Genes (4):
Potri.001G046700, Potri.006G262500, Potri.018G020900, Potri.003G181100
